Nitrogen metabolism - Methanococcus aeolicus
KEGG pathway mae00910
Organism: Methanococcus aeolicus (Prokaryotes > Archaea > Methanobacteriota > Methanococcus)
Derived from the reference map by orthology, which does not show that the pathway is active here.
Class: Metabolism > Energy metabolism

The biological process of the nitrogen cycle is a complex interplay among many microorganisms catalyzing different reactions, where nitrogen is found in various oxidation states ranging from +5 in nitrate to -3 in ammonia. The core nitrogen cycle involves four reduction pathways and two oxidation pathways. Nitrogen fixation is the process of reducing atmospheric molecular nitrogen to ammonia, a biologically useful reduced form incorporated into amino acids and other vital compounds. The ability of fixing atmospheric nitrogen by the nitrogenase enzyme complex is present in restricted prokaryotes (diazotrophs). The other reduction pathways are assimilatory nitrate reduction and dissimilatory nitrate reduction both for conversion to ammonia, and denitrification. Denitrification is a respiration in which nitrate or nitrite is reduced as a terminal electron acceptor under low oxygen or anoxic conditions, producing gaseous nitrogen compounds (N2, NO and N2O) to the atmosphere. The two oxidation pathways are nitrification and anaerobic ammonium oxidation (anammox). Nitrification is the oxidation of ammonia (NH3) with oxygen into nitrite followed by the oxidation of nitrite into nitrate. The first step is performed by ammonia-oxidizing microorganisms (e.g., Nitrosomonas and Nitrosococcus) and the second step by nitrite-oxidizing microorganisms (e.g., Nitrobacter). Anammox is a biochemical process of oxidizing ammonium (NH4+) into dinitrogen gas (N2) using nitrite as an electron acceptor. It occurs in the anammoxosome, a membrane bound compartment inside the cytoplasm, of anammox bacteria (e.g., Planctomycetes).

Reactions
Nitrogen => Ammonia. 16 ATP + Nitrogen + 8 Reduced ferredoxin + 8 H+ + 16 H2O <=> 16 Orthophosphate + 16 ADP + 8 Oxidized ferredoxin + 2 Ammonia + Hydrogen (R05185, EC 1.18.6.1). Catalysed by nitrogenase molybdenum-iron protein alpha chain: Maeo_1431, Maeo_1427; nitrogenase iron protein NifH: Maeo_0506, Maeo_1224, Maeo_1434; nitrogenase molybdenum-iron protein beta chain: Maeo_1426, Maeo_1430.
Ammonia => L-Glutamine. ATP + L-Glutamate + Ammonia <=> ADP + Orthophosphate + L-Glutamine (R00253, EC 6.3.1.2). Catalysed by glutamine synthetase: Maeo_0150.
CO2 => HCO3-. HCO3- + H+ <=> CO2 + H2O (R10092, EC 4.2.1.1). Catalysed by carbonic anhydrase: Maeo_0579.
Hydroxylamine => Ammonia. Ammonia + NAD+ + H2O <=> Hydroxylamine + NADH + H+ (R00143, EC 1.7.99.1). Catalysed by hydroxylamine reductase: Maeo_0970.

Compounds on the reference map, across all species
Oxygen; CO2; Ammonia; L-Glutamate; Formate; L-Glutamine; Nitrite; Carbamoyl phosphate; Hydroxylamine; Nitrate; HCO3-; Formamide; Nitric oxide; Nitrogen; Nitrile; Nitrous oxide; Cyanate; Carbamate; Hydrazine; Nitroalkane

Modules complete in this genome
Nitrogen fixation, nitrogen => ammonia (M00175)

Related pathways
Arginine biosynthesis; Alanine, aspartate and glutamate metabolism; Glyoxylate and dicarboxylate metabolism; Methane metabolism; Other carbon fixation pathways
